Protein translocation > nucleus
Sorghum bicolor, MapMan bin assignment (PLAZA 5.0)

Identifier: 23.5
Parent bin: Protein translocation
Child terms with annotated genes: Protein translocation > nucleus > nucleocytoplasmic transport (75)

Protein translocation > nucleus > nucleocytoplasmic transport (75):
LOC110429746 LOC110429832 LOC110433043 LOC110433845 LOC110433850 LOC110433951 LOC110437059 LOC8054396 LOC8054728 LOC8055684 LOC8056672 LOC8056867 LOC8057307 LOC8057329 LOC8057557 LOC8058208 LOC8059116 LOC8059248 LOC8059807 LOC8060118 LOC8060609 LOC8060675 LOC8061328 LOC8061681 LOC8062095
LOC8062946 LOC8063379 LOC8063938 LOC8065585 LOC8066045 LOC8067421 LOC8067606 LOC8067925 LOC8068094 LOC8068347 LOC8069511 LOC8069539 LOC8069957 LOC8070484 LOC8071657 LOC8072471 LOC8072476 LOC8073287 LOC8073687 LOC8074036 LOC8074468 LOC8074473 LOC8075564 LOC8075727 LOC8076023
LOC8076521 LOC8077302 LOC8078817 LOC8078940 LOC8079788 LOC8080518 LOC8081427 LOC8082247 LOC8082248 LOC8082655 LOC8083752 LOC8083787 LOC8084813 LOC8084988 LOC8085268 LOC8085294 LOC8085973 LOC8086009 LOC8086353 LOC8155668 Sobic.001G063700 Sobic.001G454401 Sobic.003G157200 Sobic.004G302300 Sobic.K002900
